UDP-N-acetyl-alpha-D-glucosamine biosynthesis in Saccharopolyspora rhizosphaerae

Class: Nucleotide-sugar biosynthesis. Proteins placed by automatic annotation (unreviewed entries).

Sub-pathway: UDP-N-acetyl-alpha-D-glucosamine from N-acetyl-alpha-D-glucosamine 1-phosphate
Step 1 of 1: UDP-N-acetylglucosamine diphosphorylase (EC 2.7.7.23); glucosamine-1-phosphate N-acetyltransferase (EC 2.3.1.157). Genes: glmU (EIL87_15645, A0A426JQQ7)
  N-acetyl-alpha-D-glucosamine 1-phosphate + UTP + H(+) = UDP-N-acetyl-alpha-D-glucosamine + diphosphate [RHEA:13509]
  alpha-D-glucosamine 1-phosphate + acetyl-CoA = N-acetyl-alpha-D-glucosamine 1-phosphate + CoA + H(+) [RHEA:13725]
